Secondary bile acid biosynthesis - Caminibacter pacificus
KEGG pathway cpaf00121
Organism: Caminibacter pacificus (Prokaryotes > Bacteria > Campylobacterota > Caminibacter)
Derived from the reference map by orthology, which does not show that the pathway is active here.
Class: Metabolism > Lipid metabolism

Genes
  C6V80_05200: enoyl-ACP reductase [K00076; EC 1.1.1.159]
